A KEGG organism pathway
Organism: Streptomyces alfalfae (Prokaryotes > Bacteria > Actinomycetota > Streptomyces)
The steps and any description are KEGG's general ones. This genome's genes are matched to them by orthology.

[Reactions]
* dTDP-glucose => dTDP-4-oxo-6-deoxy-D-glucose. dTDP-glucose <=> dTDP-4-oxo-6-deoxy-D-glucose + H2O (R06513, EC 4.2.1.46). Catalysed by dTDP-glucose 4,6-dehydratase: A7J05_03440, A7J05_07960, A7J05_08125, A7J05_08185.
* Malonyl-CoA => 3,5-Dihydroxyphenylacetyl-CoA. 4 Malonyl-CoA <=> 3,5-Dihydroxyphenylacetyl-CoA + 3 CoA + 4 CO2 + H2O (R06625, EC 2.3.1.246). Catalysed by 3,5-dihydroxyphenylacetyl-CoA synthase: A7J05_04090; isomerase DpgB: A7J05_04085.
* 3,5-Dihydroxyphenylacetyl-CoA => 3,5-Dihydroxyphenylglyoxylate. 3,5-Dihydroxyphenylacetyl-CoA + Oxygen <=> 3,5-Dihydroxyphenylglyoxylate + CoA (R06624, EC 1.13.11.80). Catalysed by (3,5-dihydroxyphenyl)acetyl-CoA 1,2-dioxygenase: A7J05_04080.
* 3,5-Dihydroxyphenylglyoxylate => 3,5-Dihydroxy-phenylglycine. 3,5-Dihydroxy-phenylglycine + 2-Oxoglutarate <=> 3,5-Dihydroxyphenylglyoxylate + L-Glutamate (R06634, EC 2.6.1.103). Catalysed by (S)-3,5-dihydroxyphenylglycine transaminase: A7J05_04095.
* L-Tyrosine + 4-Hydroxyphenylglyoxylate => 3-(4-Hydroxyphenyl)pyruvate + L-4-Hydroxyphenylglycine. 4-Hydroxyphenylglyoxylate + L-Tyrosine <=> L-4-Hydroxyphenylglycine + 3-(4-Hydroxyphenyl)pyruvate (R06626, EC 2.6.1.103). Catalysed by (S)-3,5-dihydroxyphenylglycine transaminase: A7J05_04095.
* 3-(4-Hydroxyphenyl)pyruvate => (S)-4-Hydroxymandelate. 3-(4-Hydroxyphenyl)pyruvate + Oxygen <=> (S)-4-Hydroxymandelate + CO2 (R06632, EC 1.13.11.46). Catalysed by 4-hydroxymandelate synthase: A7J05_04105.
* (S)-4-Hydroxymandelate => 4-Hydroxyphenylglyoxylate. (S)-4-Hydroxymandelate + Oxygen <=> 4-Hydroxyphenylglyoxylate + Hydrogen peroxide (R06633, EC 1.1.3.46). Catalysed by 4-hydroxymandelate oxidase: A7J05_00250, A7J05_04110, A7J05_36485.

[Other genes on the map]
* A7J05_01405: glycosyl transferase [K16444; EC 2.4.1.310]

Name of this pathway: Biosynthesis of vancomycin group antibiotics - Streptomyces alfalfae
KEGG pathway ssia01055
Class: Metabolism > Metabolism of terpenoids and polyketides
